Pathway: beta-Alanine metabolism - Crotalus tigris (Tiger rattlesnake)
KEGG pathway ctig00410
Organism: Crotalus tigris (Tiger rattlesnake) (Eukaryotes > Animals > Reptiles > Squamata)
Projected from a reference pathway through KEGG orthologs, so not all of it need apply to this organism.
Class: Metabolism > Metabolism of other amino acids

Pyrimidine degradation, uracil => beta-alanine, thymine => 3-aminoisobutanoate (module M00046, complete in this genome)
Step 1: Uracil <=> 5,6-Dihydrouracil. 5,6-Dihydrouracil + NADP+ <=> Uracil + NADPH + H+ (R00978, EC 1.3.1.2). Catalysed by dihydropyrimidine dehydrogenase (NADP+): DPYD (120306487).
Step 2: 5,6-Dihydrouracil <=> 3-Ureidopropionate. 5,6-Dihydrouracil + H2O <=> 3-Ureidopropionate (R02269, EC 3.5.2.2). Catalysed by dihydropyrimidinase: DPYS (120301521).
Step 3: 3-Ureidopropionate <=> beta-Alanine. 3-Ureidopropionate + H2O <=> beta-Alanine + CO2 + Ammonia (R00905, EC 3.5.1.6). Catalysed by beta-ureidopropionase: UPB1 (120297931).
Step 4: New starting compound: Thymine => (R)-5,6-Dihydrothymine. (R)-5,6-Dihydrothymine + NADP+ <=> Thymine + NADPH + H+ (R01415, EC 1.3.1.2). Catalysed by dihydropyrimidine dehydrogenase (NADP+): DPYD.
Step 5: (R)-5,6-Dihydrothymine => (R)-3-Ureidoisobutyrate. (R)-5,6-Dihydrothymine + H2O <=> (R)-3-Ureidoisobutyrate (R03055, EC 3.5.2.2). Catalysed by dihydropyrimidinase: DPYS.
Step 6: (R)-3-Ureidoisobutyrate => (R)-3-Amino-2-methylpropanoate. (R)-3-Ureidoisobutyrate + H2O <=> (R)-3-Amino-2-methylpropanoate + CO2 + Ammonia (R04666, EC 3.5.1.6). Catalysed by beta-ureidopropionase: UPB1.

Malonate semialdehyde pathway, propanoyl-CoA => acetyl-CoA (module M00013, partly present)
Step 1: Propanoyl-CoA <=> Propenoyl-CoA. Electron-transferring flavoprotein + Propanoyl-CoA <=> Reduced electron-transferring flavoprotein + Propenoyl-CoA (R04432, EC 1.3.8.1). Catalysed by butyryl-CoA dehydrogenase: ACADS (120297914). Alternatively: Propanoyl-CoA + Oxygen <=> Propenoyl-CoA + Hydrogen peroxide (R12356, EC 1.3.3.6). Catalysed by acyl-CoA oxidase: ACOX3 (120304864), ACOX1 (120301174).
Step 2: Propenoyl-CoA <=> 3-Hydroxypropionyl-CoA. 3-Hydroxypropionyl-CoA <=> Propenoyl-CoA + H2O (R03045, EC 4.2.1.17). Catalysed by enoyl-CoA hydratase: ECHS1 (120312331); enoyl-CoA hydratase / 3-hydroxyacyl-CoA dehydrogenase / 3,2-trans-enoyl-CoA isomerase: EHHADH (120313906); enoyl-CoA hydratase / long-chain 3-hydroxyacyl-CoA dehydrogenase: HADHA (120309141).
Step 3: 3-Hydroxypropionyl-CoA <=> 3-Hydroxypropanoate. 3-Hydroxypropanoate + CoA <=> 3-Hydroxypropionyl-CoA + H2O (R03158, EC 3.1.2.4). Catalysed by 3-hydroxyisobutyryl-CoA hydrolase: HIBCH (120298371).
Step 4: 3-Hydroxypropanoate <=> 3-Oxopropanoate. Reaction R01608. No gene is listed for this step.
Step 5: 3-Oxopropanoate => Acetyl-CoA. 3-Oxopropanoate + CoA + NAD+ <=> Acetyl-CoA + CO2 + NADH + H+ (R00705, EC 1.2.1.18, 1.2.1.27). Catalysed by malonate-semialdehyde dehydrogenase (acetylating) / methylmalonate-semialdehyde dehydrogenase: ALDH6A1 (120311789). Alternatively: 3-Oxopropanoate + CoA + NADP+ <=> Acetyl-CoA + CO2 + NADPH + H+ (R00706, EC 1.2.1.18). Catalysed by malonate-semialdehyde dehydrogenase (acetylating) / methylmalonate-semialdehyde dehydrogenase: ALDH6A1.

Further reactions
* beta-Alanine <=> 3-Oxopropanoate. beta-Alanine + 2-Oxoglutarate <=> 3-Oxopropanoate + L-Glutamate (R00908, EC 2.6.1.19). Catalysed by 4-aminobutyrate aminotransferase / (S)-3-amino-2-methylpropionate transaminase: ABAT (120310883).
* beta-Alanine <=> beta-Alanyl-L-lysine. ATP + L-Lysine + beta-Alanine <=> ADP + Orthophosphate + beta-Alanyl-L-lysine (R00910, EC 6.3.2.11). Catalysed by carnosine synthase: CARNS1 (120306944).
* beta-Alanine => beta-Alanyl-L-arginine. ATP + L-Arginine + beta-Alanine <=> ADP + Orthophosphate + beta-Alanyl-L-arginine (R00912, EC 6.3.2.11). Catalysed by carnosine synthase: CARNS1.
* beta-Alanine => Carnosine. ATP + L-Histidine + beta-Alanine <=> ADP + Orthophosphate + Carnosine (R01164, EC 6.3.2.11). Catalysed by carnosine synthase: CARNS1.
* Carnosine => beta-Alanine + L-Histidine. Carnosine + H2O <=> beta-Alanine + L-Histidine (R01166, EC 3.4.13.18, 3.4.13.20). Catalysed by beta-Ala-His dipeptidase: CNDP1 (120304164); cytosolic nonspecific dipeptidase: CNDP2 (120304161).
* beta-Alanine => beta-Alanyl-N(pi)-methyl-L-histidine. ATP + N(pi)-Methyl-L-histidine + beta-Alanine <=> ADP + Orthophosphate + beta-Alanyl-N(pi)-methyl-L-histidine (R03286, EC 6.3.2.11). Catalysed by carnosine synthase: CARNS1.
* beta-Alanyl-N(pi)-methyl-L-histidine => beta-Alanine. beta-Alanyl-N(pi)-methyl-L-histidine + H2O <=> beta-Alanine + N(pi)-Methyl-L-histidine (R03288, EC 3.4.13.20). Catalysed by beta-Ala-His dipeptidase: CNDP1.
* L-Aspartate => beta-Alanine. L-Aspartate <=> beta-Alanine + CO2 (R00489, EC 4.1.1.11, 4.1.1.15). Catalysed by glutamate decarboxylase: 120313867, GAD2 (120314522), GAD1 (120316345); sulfinoalanine decarboxylase / aspartate 1-decarboxylase: GADL1 (120308140), 120302351.
* Malonyl-CoA => Acetyl-CoA. Malonyl-CoA <=> Acetyl-CoA + CO2 (R00233, EC 4.1.1.9). Catalysed by malonyl-CoA decarboxylase: MLYCD (120313766).
* Spermine => Spermidine + 3-Aminopropanal. Spermine + Oxygen + H2O <=> Spermidine + 3-Aminopropanal + Hydrogen peroxide (R09076, EC 1.5.3.16). Catalysed by spermine oxidase: 120310213, SMOX (120319494).
* 3-Aminopropanal => beta-Alanine. 3-Aminopropanal + NAD+ + H2O <=> beta-Alanine + NADH + H+ (R00904, EC 1.2.1.3, 1.2.1.5). Catalysed by aldehyde dehydrogenase (NAD+): ALDH16A1 (120304527), ALDH3A2 (120316530), ALDH2 (120316669); aldehyde dehydrogenase (NAD(P)+): 120306909, 120306934; aldehyde dehydrogenase family 9 member A1: ALDH9A1 (120300230); aldehyde dehydrogenase family 7 member A1: ALDH7A1 (120304059).
* 4-Aminobutyraldehyde => 4-Aminobutanoate. 4-Aminobutyraldehyde + NAD+ + H2O <=> 4-Aminobutanoate + NADH + H+ (R02549, EC 1.2.1.3). Catalysed by aldehyde dehydrogenase (NAD+): ALDH16A1, ALDH3A2, ALDH2; aldehyde dehydrogenase family 9 member A1: ALDH9A1; aldehyde dehydrogenase family 7 member A1: ALDH7A1.
* 1,3-Diaminopropane => 3-Aminopropanal. 1,3-Diaminopropane + Oxygen + H2O <=> 3-Aminopropanal + Ammonia + Hydrogen peroxide (R03139, EC 1.4.3.21). Catalysed by primary-amine oxidase: 120301028, 120301029, 120301030, 120302386, 120302392, 120302393, 120302394.

Compounds on the reference map, across all species
Acetyl-CoA; L-Aspartate; Malonyl-CoA; beta-Alanine; Propanoyl-CoA; Uracil; L-Histidine; 3-Oxopropanoate; Spermidine; 4-Aminobutanoate; Malonate; Carnosine; 5,6-Dihydrouracil; 4-Aminobutyraldehyde; Spermine; Propynoate; Pantothenate; Propenoyl-CoA; 1,3-Diaminopropane; 3-Hydroxypropanoate; N-Acetyl-beta-alanine; beta-Alanyl-N(pi)-methyl-L-histidine; beta-Alanyl-CoA; 3-Ureidopropionate; D-4'-Phosphopantothenate; Quinolinate; beta-Alanyl-L-arginine; beta-Alanyl-L-lysine; 3-Aminopropanal; 3-Hydroxypropionyl-CoA; beta-Nitropropanoate; 3-Aminopropiononitrile

Modules complete in this genome
* Pyrimidine degradation, uracil => beta-alanine, thymine => 3-aminoisobutanoate (M00046)

Related pathways
* Fatty acid biosynthesis; Pyrimidine metabolism; Alanine, aspartate and glutamate metabolism; Arginine and proline metabolism; Propanoate metabolism; Pantothenate and CoA biosynthesis
